Propanoate metabolism in Roseburia hominis ERR1022292
Subsystem of AGORA2 Roseburia hominis ERR1022292, a genome-scale metabolic model of Roseburia hominis ERR1022292, version 2.01. It holds 4 reactions and 13 genes.

1. Acetoacetyl Coenzyme A:Acetate Coa-Transferase, EC 6.2.1.16
   Acetoacetate + ATP + Coenzyme A → Acetoacetyl-CoA + AMP + Diphosphate  (cytosol)
   Genes: ERR1022292.contigs.RAST.CDS.4417 or ((ERR1022292.contigs.RAST.CDS.2403 or ERR1022292.contigs.RAST.CDS.1042 or ERR1022292.contigs.RAST.CDS.4515 or ERR1022292.contigs.RAST.CDS.3845) and unknown gene)
   Rhea 16120; KEGG R01357; MetaNetX MNXR95136

2. 2-Oxobutanoate formate lyase, EC 2.3.1.54
   2-Oxobutanoate + Coenzyme A → Formate + Propanoyl-CoA  (cytosol)
   Genes: ERR1022292.contigs.RAST.CDS.5813 or ERR1022292.contigs.RAST.CDS.5434 or ERR1022292.contigs.RAST.CDS.7 or ERR1022292.contigs.RAST.CDS.4925
   MetaNetX MNXR3938

3. Phosphate acetyltransferase, EC 2.3.1.8
   hydrogenphosphate + Propanoyl-CoA → Coenzyme A + Propanoyl phosphate  (cytosol)
   Genes: ERR1022292.contigs.RAST.CDS.5634
   MetaNetX MNXR4501

4. Propionate kinase, EC 2.7.2.1
   ADP + Propanoyl phosphate ⇌ ATP + Propionate  (cytosol)
   Genes: ERR1022292.contigs.RAST.CDS.5677 or ERR1022292.contigs.RAST.CDS.5955 or ERR1022292.contigs.RAST.CDS.4730
   MetaNetX MNXR4375